Organism: Solanum lycopersicum
Source: MapMan bin assignment (PLAZA 5.0)

Genes assigned to this bin (3):
- ABCG7 (ABC transporter G family member 7)
- ABCG22 (ABC transporter G family member 22)
- Solyc08g005580.3

MapMan bin: Phytohormone action > cytokinin > transport > cytokinin transporter (ABCG14)
Identifier: 11.4.4.1
Parent bin: Phytohormone action > cytokinin > transport
